Planktothrix_rubescens_NIVA-CYA_407_net_KBase_model (jackmeersman/ComputationalBiologyResearch): Fatty acid biosynthesis
Organism: Planktothrix rubescens
34 reactions and 35 genes.
The model file names no subsystems; reactions are grouped by the subsystem or pathway that their identifiers have in BiGG, VMH, KEGG or MetaCyc, so a group may be only a fragment of its pathway.

- (R)-3-Hydroxyoctanoyl-[acyl-carrier protein] <=> H2O + (2E)-Octenoyl-[acp] in the cytosol_0. (3R)-3-Hydroxybutanoyl-[acyl-carrier-protein] hydro-lyase (EC 2.3.1.85, 2.3.1.86, 4.2.1.58), encoded by kb|g.208432.CDS.4413.
- NADH + H+ + (2E)-Octenoyl-[acp] => NAD + Octanoyl-ACP in the cytosol_0. Octanoyl acyl carrier protein malonyl CoA C acyltransferasedecarboxylating oxoacyl and enoyl reducing (EC 1.3.1.9, 2.3.1.86), encoded by kb|g.208432.CDS.128.
- Octanoyl-ACP + Malonyl-acyl-carrierprotein- => CO2 + 3-oxodecanoyl-acp + ACP in the cytosol_0. Octanoyl acyl carrier protein malonyl acyl carrier protein C acyltransferase decarboxylating (EC 2.3.1.179, 2.3.1.180, 2.3.1.41), encoded by ((kb|g.208432.CDS.2652 or kb|g.208432.CDS.399) and (kb|g.208432.CDS.4164)) or ((kb|g.208432.CDS.2249)).
- NADP + (R)-3-Hydroxydecanoyl-[acyl-carrier protein] <=> NADPH + H+ + 3-oxodecanoyl-acp in the cytosol_0. (3R)-3-Hydroxydecanoyl-[acyl-carrier-protein]:NADP+ oxidoreductase (EC 1.1.1.100, 2.3.1.85, 2.3.1.86), encoded by kb|g.208432.CDS.3865 or kb|g.208432.CDS.34 or kb|g.208432.CDS.3096 or kb|g.208432.CDS.451.
- CoA + H+ + hexadecanoyl-acp <=> Palmitoyl-CoA + ACP in the cytosol_0. Acyl carrier protein acetyltransferase, encoded by kb|g.208432.CDS.2526 or kb|g.208432.CDS.2193 or kb|g.208432.CDS.2636 or kb|g.208432.CDS.4758 or kb|g.208432.CDS.2952.
- H+ + Malonyl-CoA + ACP <=> CoA + Malonyl-acyl-carrierprotein- in the cytosol_0. Malonyl CoA acyl carrier protein S malonyltransferase (EC 2.3.1.39, 2.3.1.85, 2.3.1.86), encoded by kb|g.208432.CDS.2193 or kb|g.208432.CDS.2526 or kb|g.208432.CDS.4758 or kb|g.208432.CDS.2952 or kb|g.208432.CDS.2636.
- Butyryl-ACP + Malonyl-acyl-carrierprotein- => CO2 + 3-Oxohexanoyl-[acp] + ACP in the cytosol_0. butyryl acyl carrier protein malonyl acyl carrier protein C acyltransferase decarboxylating (EC 2.3.1.179, 2.3.1.180, 2.3.1.41), encoded by ((kb|g.208432.CDS.4164) and (kb|g.208432.CDS.2652 or kb|g.208432.CDS.399)) or ((kb|g.208432.CDS.2249)).
- NADP + D-3-Hydroxyhexanoyl-[acp] <=> NADPH + 3-Oxohexanoyl-[acp] in the cytosol_0. (3R)-3-Hydroxyhexanoyl-[acyl-carrier-protein]:NADP+ oxidoreductase (EC 1.1.1.100, 2.3.1.85, 2.3.1.86), encoded by kb|g.208432.CDS.3865 or kb|g.208432.CDS.34 or kb|g.208432.CDS.3096 or kb|g.208432.CDS.451.
- Acetyl-CoA + ACP <=> CoA + Acetyl-ACP in the cytosol_0. acetyl-CoA:[acyl-carrier-protein] S-acetyltransferase (EC 2.3.1.179, 2.3.1.180, 2.3.1.38), encoded by (kb|g.208432.CDS.2652 or kb|g.208432.CDS.399) and (kb|g.208432.CDS.4164).
- Malonyl-acyl-carrierprotein- + Acetyl-ACP => CO2 + Acetoacetyl-ACP + ACP in the cytosol_0. Acyl acyl carrier protein malonyl acyl carrier protein C acyltransferase decarboxylating (EC 2.3.1.179, 2.3.1.180, 2.3.1.41), encoded by ((kb|g.208432.CDS.399 or kb|g.208432.CDS.2652) and (kb|g.208432.CDS.4164)) or ((kb|g.208432.CDS.2249)).
- NADP + (R)-3-Hydroxybutanoyl-[acyl-carrier protein] <=> NADPH + Acetoacetyl-ACP in the cytosol_0. (3R)-3-Hydroxybutanoyl-[acyl-carrier protein]:NADP+ oxidoreductase (EC 1.1.1.100, 2.3.1.85, 2.3.1.86), encoded by kb|g.208432.CDS.451 or kb|g.208432.CDS.3096 or kb|g.208432.CDS.34 or kb|g.208432.CDS.3865.
- H+ + Hexanoyl-ACP + Malonyl-acyl-carrierprotein- => CO2 + 3-oxooctanoyl-acp + ACP in the cytosol_0. hexanoyl acyl carrier protein malonyl acyl carrier protein C acyltransferase decarboxylating (EC 2.3.1.179, 2.3.1.180, 2.3.1.41), encoded by ((kb|g.208432.CDS.399 or kb|g.208432.CDS.2652) and (kb|g.208432.CDS.4164)) or ((kb|g.208432.CDS.2249)).
- NADP + (R)-3-Hydroxyoctanoyl-[acyl-carrier protein] <=> NADPH + H+ + 3-oxooctanoyl-acp in the cytosol_0. (3R)-3-Hydroxyoctanoyl-[acyl-carrier-protein]:NADP+ oxidoreductase (EC 1.1.1.100, 2.3.1.85, 2.3.1.86), encoded by kb|g.208432.CDS.451 or kb|g.208432.CDS.3865 or kb|g.208432.CDS.34 or kb|g.208432.CDS.3096.
- Decanoyl-ACP + Malonyl-acyl-carrierprotein- => CO2 + 3-oxododecanoyl-acp + ACP in the cytosol_0. Decanoyl acyl carrier protein malonyl acyl carrier protein C acyltransferase decarboxylating (EC 2.3.1.179, 2.3.1.180, 2.3.1.41), encoded by ((kb|g.208432.CDS.4164) and (kb|g.208432.CDS.2652 or kb|g.208432.CDS.399)) or ((kb|g.208432.CDS.2249)).
- NADP + D-3-Hydroxydodecanoyl-[acp] <=> NADPH + 3-oxododecanoyl-acp in the cytosol_0. (3R)-3-Hydroxydodecanoyl-[acyl-carrier-protein]:NADP+ oxidoreductase (EC 1.1.1.100, 2.3.1.85, 2.3.1.86), encoded by kb|g.208432.CDS.3865 or kb|g.208432.CDS.3096 or kb|g.208432.CDS.34 or kb|g.208432.CDS.451.
- Dodecanoyl-ACP + Malonyl-acyl-carrierprotein- => CO2 + 3-oxotetradecanoyl-acp + ACP in the cytosol_0. dodecanoyl acyl carrier protein malonyl acyl carrier protein C acyltransferase decarboxylating (EC 2.3.1.179, 2.3.1.180, 2.3.1.41), encoded by ((kb|g.208432.CDS.4164) and (kb|g.208432.CDS.399 or kb|g.208432.CDS.2652)) or ((kb|g.208432.CDS.2249)).
- NADP + HMA <=> NADPH + 3-oxotetradecanoyl-acp in the cytosol_0. 3R 3 Hydroxytetradecanoyl acyl carrier protein NADP oxidoreductase (EC 1.1.1.100, 2.3.1.85, 2.3.1.86), encoded by kb|g.208432.CDS.451 or kb|g.208432.CDS.3096 or kb|g.208432.CDS.34 or kb|g.208432.CDS.3865.
- Myristoyl-ACP + Malonyl-acyl-carrierprotein- => CO2 + 3-oxohexadecanoyl-acp + ACP in the cytosol_0. Tetradecanoyl acyl carrier protein malonyl acyl carrier protein C acyltransferase decarboxylating (EC 2.3.1.179, 2.3.1.180, 2.3.1.41), encoded by ((kb|g.208432.CDS.2652 or kb|g.208432.CDS.399) and (kb|g.208432.CDS.4164)) or ((kb|g.208432.CDS.2249)).
- NADP + R-3-hydroxypalmitoyl-acyl-carrierprotein- <=> NADPH + 3-oxohexadecanoyl-acp in the cytosol_0. (3R)-3-Hydroxypalmitoyl-[acyl-carrier-protein]:NADP+ oxidoreductase (EC 1.1.1.100, 2.3.1.85, 2.3.1.86), encoded by kb|g.208432.CDS.3865 or kb|g.208432.CDS.34 or kb|g.208432.CDS.3096 or kb|g.208432.CDS.451.
- (R)-3-Hydroxybutanoyl-[acyl-carrier protein] <=> H2O + But-2-enoyl-[acyl-carrier protein] in the cytosol_0. (3R)-3-Hydroxybutanoyl-[acyl-carrier-protein] hydro-lyase (EC 4.2.1.58), encoded by kb|g.208432.CDS.4413.
- NADH + 2 H+ + But-2-enoyl-[acyl-carrier protein] => NAD + Butyryl-ACP in the cytosol_0. Butyryl acyl carrier protein malonyl CoA C acyltransferasedecarboxylating oxoacyl and enoyl reducing (EC 1.3.1.9, 2.3.1.86), encoded by kb|g.208432.CDS.128.
- HMA <=> H2O + (2E)-Tetradecenoyl-[acp] in the cytosol_0. (3R)-3-Hydroxypalmitoyl-[acyl-carrier-protein] hydro-lyase (EC 2.3.1.85, 2.3.1.86, 4.2.1.59), encoded by kb|g.208432.CDS.4413.
- NADH + 2 H+ + (2E)-Tetradecenoyl-[acp] => NAD + Myristoyl-ACP in the cytosol_0. Tetradecanoyl acyl carrier protein malonyl CoA C acyltransferasedecarboxylating oxoacyl and enoyl reducing (EC 1.3.1.9, 2.3.1.86), encoded by kb|g.208432.CDS.128.
- NADH + H+ + (2E)-Octadecenoyl-[acp] <=> NAD + Stearoyl-[acyl-carrier protein] in the cytosol_0. rxn07579 (EC 1.3.1.-, 1.3.1.9), encoded by kb|g.208432.CDS.128.
- D-3-Hydroxyhexanoyl-[acp] <=> H2O + (2E)-Hexenoyl-[acp] in the cytosol_0. (3R)-3-Hydroxybutanoyl-[acyl-carrier-protein] hydro-lyase (EC 2.3.1.85, 2.3.1.86, 4.2.1.58), encoded by kb|g.208432.CDS.4413.
- NADH + H+ + (2E)-Hexenoyl-[acp] => NAD + Hexanoyl-ACP in the cytosol_0. Hexanoyl acyl carrier protein malonyl CoA C acyltransferasedecarboxylating oxoacyl and enoyl reducing (EC 1.3.1.9, 2.3.1.86), encoded by kb|g.208432.CDS.128.
- ATP + CoA + Palmitate => PPi + AMP + H+ + Palmitoyl-CoA in the cytosol_0. Palmitate:CoA ligase (AMP-forming) (EC 6.2.1.3), encoded by kb|g.208432.CDS.559 or kb|g.208432.CDS.374 or kb|g.208432.CDS.923 or kb|g.208432.CDS.470 or kb|g.208432.CDS.2694 or kb|g.208432.CDS.120 or kb|g.208432.CDS.3627 or kb|g.208432.CDS.457 or kb|g.208432.CDS.1715 or kb|g.208432.CDS.545 or kb|g.208432.CDS.807 or kb|g.208432.CDS.785 or kb|g.208432.CDS.2925 or kb|g.208432.CDS.5082 or kb|g.208432.CDS.931 or kb|g.208432.CDS.3737 or kb|g.208432.CDS.491 or kb|g.208432.CDS.3267 or kb|g.208432.CDS.2172.
- D-3-Hydroxydodecanoyl-[acp] <=> H2O + (2E)-Dodecenoyl-[acp] in the cytosol_0. (3R)-3-Hydroxybutanoyl-[acyl-carrier-protein] hydro-lyase (EC 2.3.1.85, 2.3.1.86, 4.2.1.58), encoded by kb|g.208432.CDS.4413.
- NADH + 2 H+ + (2E)-Dodecenoyl-[acp] => NAD + Dodecanoyl-ACP in the cytosol_0. Dodecanoyl acyl carrier protein malonyl CoA C acyltransferasedecarboxylating oxoacyl and enoyl reducing (EC 1.3.1.9, 2.3.1.86), encoded by kb|g.208432.CDS.128.
- ATP + Acetyl-CoA + H2CO3 <=> ADP + Phosphate + H+ + Malonyl-CoA in the cytosol_0. Acetyl-CoA:carbon-dioxide ligase (ADP-forming) (EC 6.4.1.2), encoded by kb|g.208432.CDS.201.
- R-3-hydroxypalmitoyl-acyl-carrierprotein- <=> H2O + (2E)-Hexadecenoyl-[acp] in the cytosol_0. (3R)-3-Hydroxypalmitoyl-[acyl-carrier-protein] hydro-lyase (EC 2.3.1.85, 2.3.1.86, 4.2.1.61), encoded by kb|g.208432.CDS.4413.
- NADH + H+ + (2E)-Hexadecenoyl-[acp] => NAD + hexadecanoyl-acp in the cytosol_0. Hexadecanoyl acyl carrier protein malonyl CoA C acyltransferasedecarboxylating oxoacyl and enoyl reducing (EC 1.3.1.9, 2.3.1.86), encoded by kb|g.208432.CDS.128.
- (R)-3-Hydroxydecanoyl-[acyl-carrier protein] <=> H2O + H+ + (2E)-Decenoyl-[acp] in the cytosol_0. (3R)-3-Hydroxybutanoyl-[acyl-carrier-protein] hydro-lyase (EC 2.3.1.85, 2.3.1.86, 4.2.1.58), encoded by kb|g.208432.CDS.4413.
- NADH + 2 H+ + (2E)-Decenoyl-[acp] => NAD + Decanoyl-ACP in the cytosol_0. Decanoyl acyl carrier protein malonyl CoA C acyltransferasedecarboxylating oxoacyl and enoyl reducing (EC 1.3.1.9, 2.3.1.86), encoded by kb|g.208432.CDS.128.